L-homocysteine biosynthesis in Pedobacter xixiisoli

Class: Amino-acid biosynthesis. Proteins placed by automatic annotation (unreviewed entries).

Sub-pathway: L-homocysteine from S-adenosyl-L-homocysteine
Step 1 of 1: adenosylhomocysteinase (EC 3.13.2.1). Genes: ahcY (SAMN06297358_2039, A0A285ZZH7)
  S-adenosyl-L-homocysteine + H2O = L-homocysteine + adenosine [RHEA:21708]
